A KEGG organism pathway
Organism: Streptomyces liangshanensis (Prokaryotes > Bacteria > Actinomycetota > Streptomyces)
Genes are placed on KEGG's reference pathway by orthology. The organism may not use every step.

Reactions:
L-Methionine => S-Adenosyl-L-methionine. Orthophosphate + Diphosphate + S-Adenosyl-L-methionine <=> ATP + L-Methionine + H2O (R00177, EC 2.5.1.6). Catalysed by S-adenosylmethionine synthetase: HA039_28880.
cis-beta-D-Glucosyl-2-hydroxycinnamate => cis-2-Hydroxycinnamate. cis-beta-D-Glucosyl-2-hydroxycinnamate + H2O <=> cis-2-Hydroxycinnamate + D-Glucose (R04998, EC 3.2.1.21). Catalysed by beta-glucosidase: HA039_07480, HA039_09375, HA039_24250, HA039_31145; beta-glucosidase: HA039_00790, HA039_03175.

The pathway described above: Biosynthesis of various plant secondary metabolites - Streptomyces liangshanensis
KEGG pathway slia00999
Class: Metabolism > Biosynthesis of other secondary metabolites
